PpGpp biosynthesis in Photorhabdus thracensis

Class: Purine metabolism. Proteins placed by automatic annotation (unreviewed entries).

Sub-pathway: ppGpp from GDP
Step 1 of 1: guanosine-3',5'-bis(diphosphate) 3'-diphosphatase (EC 3.1.7.2). Genes: VY86_09330 (A0A0F7LNZ8)
  guanosine 3',5'-bis(diphosphate) + H2O = GDP + diphosphate + H(+) [RHEA:14253]

Sub-pathway: ppGpp from GTP
Step 2 of 2: guanosine-5'-triphosphate,3'-diphosphate diphosphatase (EC 3.6.1.40). Genes: gppA (VY86_06620, A0A0F7LR46)
  guanosine 3'-diphosphate 5'-triphosphate + H2O = guanosine 3',5'-bis(diphosphate) + phosphate + H(+) [RHEA:13073]
